One subsystem of Gut microbiome atlas model msp_1700, a genome-scale metabolic model of unclassified Erysipelatoclostridium (metagenomic species pangenome msp_1700): 33 reactions.
The model file names no subsystems; reactions are grouped by the subsystem or pathway that their identifiers have in BiGG, VMH, KEGG or MetaCyc, so a group may be only a fragment of its pathway.

1. Acetyl-CoA:carbon-dioxide ligase (ADP-forming), EC 6.4.1.2
   ATP + Acetyl-CoA + H2CO3 <=> ADP + Phosphate + H+ + Malonyl-CoA  (cytosol)

2. malonyl-ACP:[acyl-carrier-protein] transferase, EC 2.3.1.0, 2.3.1.39, 2.3.1.85, 2.3.1.86
   Malonyl-CoA + ACP <=> CoA + Malonyl-acyl-carrierprotein-  (cytosol)

3. Octanoyl-[acyl-carrier protein]:malonyl-[acyl-carrier-protein], EC 2.3.1.41, 2.3.1.85, 2.3.1.86, 2.3.1.179, 2.3.1.180
   H+ + Octanoyl-ACP + Malonyl-acyl-carrierprotein- => CO2 + 3-oxodecanoyl-acp + ACP  (cytosol)

4. (3R)-3-Hydroxydecanoyl-[acyl-carrier-protein]:NADP+ oxidoreductase, EC 1.1.1.100, 2.3.1.85, 2.3.1.86
   NADPH + H+ + 3-oxodecanoyl-acp => NADP + (R)-3-Hydroxydecanoyl-[acyl-carrier protein]  (cytosol)

5. (3R)-3-Hydroxybutanoyl-[acyl-carrier-protein] hydro-lyase, EC 2.3.1.85, 2.3.1.86, 4.2.1.58, 4.2.1.60, 4.2.1.61
   (R)-3-Hydroxydecanoyl-[acyl-carrier protein] <=> H2O + (2E)-Decenoyl-[acp]  (cytosol)

6. Decanoyl-[acyl-carrier protein]:malonyl-CoA, EC 1.3.1.9, 2.3.1.86
   NADH + H+ + (2E)-Decenoyl-[acp] => NAD + Decanoyl-ACP  (cytosol)

7. Decanoyl-[acyl-carrier protein]:malonyl-[acyl-carrier-protein], EC 2.3.1.41, 2.3.1.85, 2.3.1.86, 2.3.1.179, 2.3.1.180
   H+ + Decanoyl-ACP + Malonyl-acyl-carrierprotein- => CO2 + 3-oxododecanoyl-acp + ACP  (cytosol)

8. (3R)-3-Hydroxydodecanoyl-[acyl-carrier-protein]:NADP+ oxidoreductase, EC 1.1.1.100, 2.3.1.85, 2.3.1.86
   NADPH + H+ + 3-oxododecanoyl-acp => NADP + D-3-Hydroxydodecanoyl-[acp]  (cytosol)

9. (3R)-3-Hydroxybutanoyl-[acyl-carrier-protein] hydro-lyase, EC 2.3.1.85, 2.3.1.86, 4.2.1.58, 4.2.1.60, 4.2.1.61
   D-3-Hydroxydodecanoyl-[acp] <=> H2O + (2E)-Dodecenoyl-[acp]  (cytosol)

10. Dodecanoyl-[acyl-carrier protein]:malonyl-CoA, EC 1.3.1.9, 2.3.1.86
   NADH + H+ + (2E)-Dodecenoyl-[acp] => NAD + Dodecanoyl-ACP  (cytosol)

11. dodecanoyl-[acyl-carrier-protein]:malonyl-[acyl-carrier-protein], EC 2.3.1.41, 2.3.1.85, 2.3.1.86, 2.3.1.179, 2.3.1.180
   H+ + Dodecanoyl-ACP + Malonyl-acyl-carrierprotein- => CO2 + 3-oxotetradecanoyl-acp + ACP  (cytosol)

12. (3R)-3-Hydroxytetradecanoyl-[acyl-carrier-protein]:NADP+, EC 1.1.1.100, 2.3.1.85, 2.3.1.86
   NADPH + H+ + 3-oxotetradecanoyl-acp => NADP + HMA  (cytosol)

13. (3R)-3-Hydroxypalmitoyl-[acyl-carrier-protein] hydro-lyase, EC 2.3.1.85, 2.3.1.86, 4.2.1.61
   HMA <=> H2O + (2E)-Tetradecenoyl-[acp]  (cytosol)

14. Tetradecanoyl-[acyl-carrier protein]:malonyl-CoA, EC 1.3.1.9, 2.3.1.86
   NADH + H+ + (2E)-Tetradecenoyl-[acp] => NAD + Myristoyl-ACP  (cytosol)

15. Tetradecanoyl-[acyl-carrier protein]:malonyl-[acyl-carrier-protein], EC 2.3.1.41, 2.3.1.85, 2.3.1.86, 2.3.1.179, 2.3.1.180
   H+ + Myristoyl-ACP + Malonyl-acyl-carrierprotein- => CO2 + 3-oxohexadecanoyl-acp + ACP  (cytosol)

16. (3R)-3-Hydroxypalmitoyl-[acyl-carrier-protein]:NADP+ oxidoreductase, EC 1.1.1.100, 2.3.1.85, 2.3.1.86
   NADPH + H+ + 3-oxohexadecanoyl-acp => NADP + R-3-hydroxypalmitoyl-acyl-carrierprotein-  (cytosol)

17. (3R)-3-Hydroxypalmitoyl-[acyl-carrier-protein] hydro-lyase, EC 2.3.1.85, 2.3.1.86, 4.2.1.61
   R-3-hydroxypalmitoyl-acyl-carrierprotein- <=> H2O + (2E)-Hexadecenoyl-[acp]  (cytosol)

18. Hexadecanoyl-[acyl-carrier protein]:malonyl-CoA, EC 1.3.1.9, 2.3.1.86
   NADH + H+ + (2E)-Hexadecenoyl-[acp] => NAD + hexadecanoyl-acp  (cytosol)

19. butyryl-[acyl-carrier protein]:malonyl-[acyl-carrier-protein], EC 2.3.1.41, 2.3.1.85, 2.3.1.86, 2.3.1.179, 2.3.1.180
   H+ + Butyryl-ACP + Malonyl-acyl-carrierprotein- => CO2 + 3-Oxohexanoyl-[acp] + ACP  (cytosol)

20. (3R)-3-Hydroxyhexanoyl-[acyl-carrier-protein]:NADP+ oxidoreductase, EC 1.1.1.100, 2.3.1.85, 2.3.1.86
   NADPH + H+ + 3-Oxohexanoyl-[acp] => NADP + D-3-Hydroxyhexanoyl-[acp]  (cytosol)

21. (3R)-3-Hydroxybutanoyl-[acyl-carrier-protein] hydro-lyase, EC 2.3.1.85, 2.3.1.86, 4.2.1.58
   D-3-Hydroxyhexanoyl-[acp] <=> H2O + (2E)-Hexenoyl-[acp]  (cytosol)

22. Hexanoyl-[acyl-carrier protein]:malonyl-CoA, EC 1.3.1.9, 2.3.1.86
   NADH + H+ + (2E)-Hexenoyl-[acp] => NAD + Hexanoyl-ACP  (cytosol)

23. hexanoyl-[acyl-carrier protein]:malonyl-[acyl-carrier-protein], EC 2.3.1.41, 2.3.1.85, 2.3.1.86, 2.3.1.179, 2.3.1.180
   H+ + Hexanoyl-ACP + Malonyl-acyl-carrierprotein- => CO2 + 3-oxooctanoyl-acp + ACP  (cytosol)

24. (3R)-3-Hydroxyoctanoyl-[acyl-carrier-protein]:NADP+ oxidoreductase, EC 1.1.1.100, 2.3.1.85, 2.3.1.86
   NADPH + H+ + 3-oxooctanoyl-acp => NADP + (R)-3-Hydroxyoctanoyl-[acyl-carrier protein]  (cytosol)

25. (3R)-3-Hydroxybutanoyl-[acyl-carrier-protein] hydro-lyase, EC 2.3.1.85, 2.3.1.86, 4.2.1.58, 4.2.1.59, 4.2.1.61
   (R)-3-Hydroxyoctanoyl-[acyl-carrier protein] <=> H2O + (2E)-Octenoyl-[acp]  (cytosol)

26. Octanoyl-[acyl-carrier protein]:malonyl-CoA, EC 1.3.1.9, 2.3.1.86
   NADH + H+ + (2E)-Octenoyl-[acp] => NAD + Octanoyl-ACP  (cytosol)

27. Acyl-[acyl-carrier-protein]:malonyl-[acyl-carrier-protein], EC 2.3.1.41, 2.3.1.85, 2.3.1.86, 2.3.1.179, 2.3.1.180
   H+ + Malonyl-acyl-carrierprotein- + Acetyl-ACP => CO2 + Acetoacetyl-ACP + ACP  (cytosol)

28. (3R)-3-Hydroxybutanoyl-[acyl-carrier protein]:NADP+ oxidoreductase, EC 1.1.1.100, 2.3.1.85, 2.3.1.86
   NADP + (R)-3-Hydroxybutanoyl-[acyl-carrier protein] <=> NADPH + H+ + Acetoacetyl-ACP  (cytosol)

29. (3R)-3-Hydroxybutanoyl-[acyl-carrier-protein] hydro-lyase, EC 4.2.1.58
   (R)-3-Hydroxybutanoyl-[acyl-carrier protein] <=> H2O + But-2-enoyl-[acyl-carrier protein]  (cytosol)

30. Butyryl-[acyl-carrier protein]:malonyl-CoA, EC 1.3.1.9, 2.3.1.86
   NADH + H+ + But-2-enoyl-[acyl-carrier protein] => NAD + Butyryl-ACP  (cytosol)

31. 3oxoacyl-acp reductase (c18:0), EC 1.1.1.100
   NADPH + H+ + 3-Oxostearoyl-[acp] => NADP + 3-Hydroxystearoyl-[acp]  (cytosol)

32. 3hydroxyacyl-acp dehydratase (c18:0), EC 4.2.1.-
   H2O + (2E)-Octadecenoyl-[acp] => 3-Hydroxystearoyl-[acp]  (cytosol)

33. rxn07579, EC 1.3.1.-
   NADH + H+ + (2E)-Octadecenoyl-[acp] => NAD + Stearoyl-[acyl-carrier protein]  (cytosol)

Subsystem: Fatty acid biosynthesis